Degradation of flavonoids - Pseudomonas paraeruginosa PA7
KEGG pathway pap00946
Organism: Pseudomonas paraeruginosa PA7 (Prokaryotes > Bacteria > other Gammaproteobacteria > Pseudomonas)
Projected from a reference pathway through KEGG orthologs, so not all of it need apply to this organism.
Class: Metabolism > Biosynthesis of other secondary metabolites

Flavonoids are polyphenolic compounds with the C6-C3-C6 skeleton structure. Natural flavonoids, including their O-glycoside and C-glycoside forms, are synthesized as plant secondary metabolites and thus ubiquitously found in foods of plant origin. Because of the potential health benefits of dietary flavonoids, there has been much interest in characterizing the involvement of gut microbiome and identifying key metabolites and their interactions. For example, equol metabolized from soy products is known to have estrogenic activity.

Reactions
  Daidzin => Daidzein. Daidzin + H2O <=> Daidzein + beta-D-Glucose (R13051, EC 3.2.1.21). Catalysed by beta-glucosidase: PSPA7_3580; beta-glucosidase: PSPA7_2629.
  Genistin => Genistein. Genistin + H2O <=> Genistein + beta-D-Glucose (R13052, EC 3.2.1.21). Catalysed by beta-glucosidase: PSPA7_3580; beta-glucosidase: PSPA7_2629.
  Isoquercitrin => Quercetin. Isoquercitrin + H2O <=> Quercetin + beta-D-Glucose (R13065, EC 3.2.1.21). Catalysed by beta-glucosidase: PSPA7_3580; beta-glucosidase: PSPA7_2629.
  Naringenin 7-O-beta-D-glucoside => Naringenin. Naringenin 7-O-beta-D-glucoside + H2O <=> Naringenin + beta-D-Glucose (R13081, EC 3.2.1.21). Catalysed by beta-glucosidase: PSPA7_3580; beta-glucosidase: PSPA7_2629.
